Secondary metabolism > terpenoids > cycloartenol biosynthesis > squalene epoxidase
Asparagus officinalis, MapMan bin assignment (PLAZA 5.0)

Identifier: 9.1.5.2
Parent bin: Secondary metabolism > terpenoids > cycloartenol biosynthesis

Genes assigned to this bin (2):
- evm.TU.AsparagusV1_03.2350.V1.1
- evm.TU.AsparagusV1_03.754.V1.1
